One subsystem of AGORA2 Streptococcus sp I G2, a genome-scale metabolic model of Streptococcus sp I G2, version 2.01: 7 reactions and 7 genes.

- D-Fructose 1-phosphate <=> Dihydroxyacetone phosphate + D-Glyceraldehyde in the cytosol. D-Fructose 1-Phosphate D-Glyceraldehyde-3-Phosphate-Lyase (EC 4.1.2.13), encoded by 1156431.4.peg.1732.
- ATP + D-Fructose => ADP + D-Fructose 6-phosphate + H+ in the cytosol. Hexokinase (D-Fructose:ATP) (EC 2.7.1.1, 2.7.1.4), encoded by 1156431.4.peg.1061.
- D-Fructose 6-phosphate + phosphate => Acetyl phosphate + D-Erythrose 4-phosphate + H2O in the cytosol. D-Fructose-6-phosphate D-erythrose-4-phosphate-lyase (EC 4.1.2.22), encoded by 1156431.4.peg.1079.
- D-Mannitol 1-phosphate + NAD+ <=> D-Fructose 6-phosphate + H+ + NADH in the cytosol. mannitol-1-phosphate 5-dehydrogenase (EC 1.1.1.17), encoded by 1156431.4.peg.1696.
- D-Mannose 6-phosphate <=> D-Fructose 6-phosphate in the cytosol. Mannose-6-Phosphate Isomerase (EC 5.3.1.8), encoded by 1156431.4.peg.1057.
- NAD+ + D-Sorbitol 6-phosphate <=> D-Fructose 6-phosphate + H+ + NADH in the cytosol. sorbitol-6-phosphate dehydrogenase (EC 1.1.1.140), encoded by 1156431.4.peg.1292.
- H2O + mannotriose (beta-1,4) <=> D-Galactose + Melibiose in the cytosol. Alpha-galactosidase (EC 3.2.1.22), encoded by 1156431.4.peg.285.

Genes: 1156431.4.peg.1079, 1156431.4.peg.1732, 1156431.4.peg.1061, 1156431.4.peg.1696, 1156431.4.peg.1057, 1156431.4.peg.285, 1156431.4.peg.1292

Subsystem: Fructose and mannose metabolism